5-phospho-alpha-D-ribose 1-diphosphate biosynthesis in Coprococcus hominis (ex Arizal et al. 2022)

Class: Metabolic intermediate biosynthesis. Proteins placed by automatic annotation (unreviewed entries).

Member: phosphopentomutase (EC 5.4.2.7). Genes: deoB (H9Q76_04955, A0A7G9FQ04)
  alpha-D-ribose 1-phosphate = D-ribose 5-phosphate [RHEA:18793]
  2-deoxy-alpha-D-ribose 1-phosphate = 2-deoxy-D-ribose 5-phosphate [RHEA:27658]
